Pathway: Bacterial invasion of epithelial cells - Prunus mume (Japanese apricot)
KEGG pathway pmum05100
Organism: Prunus mume (Japanese apricot) (Eukaryotes > Plants > Eudicots > Rose family)
Projected from a reference pathway through KEGG orthologs, so not all of it need apply to this organism.
Class: Human Diseases > Infectious disease: bacterial

Many pathogenic bacteria can invade phagocytic and non-phagocytic cells and colonize them intracellularly, then become disseminated to other cells. Invasive bacteria induce their own uptake by non-phagocytic host cells (e.g. epithelial cells) using two mechanisms referred to as zipper model and trigger model. Listeria, Staphylococcus, Streptococcus, and Yersinia are examples of bacteria that enter using the zipper model. These bacteria express proteins on their surfaces that interact with cellular receptors, initiating signalling cascades that result in close apposition of the cellular membrane around the entering bacteria. Shigella and Salmonella are the examples of bacteria entering cells using the trigger model. These bacteria use type III secretion systems to inject protein effectors that interact with the actin cytoskeleton.

Interactions and regulation (reference wiring, genes placed by orthology):
103329908 [WASL] activates ARP2 group (ARP2, DIS1, ARPC3, ARPC2B, DIS2, 103331595 [ARPC5], 103322764 [ARPC4], LOC103328750).

Genes:
103321227: rac-like GTP-binding protein 5 [K04392]
103331558: rac-like GTP-binding protein ARAC4 [K04392]
103334911: rac-like GTP-binding protein ARAC3 [K04392]
103338312: rac-like GTP-binding protein 3 [K04392]
103340408: rac-like GTP-binding protein ARAC1 [K04392]
ROP9 (103340893): rac-like GTP-binding protein ARAC7 [K04392]
103342966: rac-like GTP-binding protein RAC2 [K04392]
103329908: extensin-like [K23612]
ARP2 (103330305): actin-related protein 2 [K17260]
DIS1 (103321877): actin-related protein 3 [K18584]
LOC103328750 (103328750): actin-related protein 2/3 complex subunit 1B [K05757]
ARPC2B (103323919): actin-related protein 2/3 complex subunit 2B [K05758]
DIS2 (103325551): LOW QUALITY PROTEIN: actin-related protein 2/3 complex subunit 2A [K05758]
ARPC3 (103341172): actin-related protein 2/3 complex subunit 3 [K05756]
103322764: actin-related protein 2/3 complex subunit 4 [K05755]
103331595: actin-related protein 2/3 complex subunit 5A [K05754]
103336471: dynamin-2A-like [K01528; EC 3.6.5.5]
103321229: clathrin heavy chain 1-like [K04646]
103332801: clathrin heavy chain 1 [K04646]
103328659: serine/threonine-protein kinase CTR1-like [K06272; EC 2.7.11.1]
103344012: DNA polymerase zeta processivity subunit-like isoform X1 [K13728]
REV7 (103344062): DNA polymerase zeta processivity subunit-like isoform X1 [K13728]
107880783: DNA polymerase zeta processivity subunit isoform X1 [K13728]
